Vesicle trafficking > autophagosome formation > ATG8/ATG12 conjugation system > ATG4 ATG8-maturation peptidase
Ostreococcus lucimarinus, MapMan bin assignment (Mercator4 X4, Ensembl Plants 39)

Identifier: 22.5.3.2
Parent bin: Vesicle trafficking > autophagosome formation > ATG8/ATG12 conjugation system

Genes assigned to this bin (1):
- OSTLU_49430 (hypothetical protein)
